Pathway: Spliceosome - Agrilus planipennis (emerald ash borer)
KEGG pathway apln03040
Organism: Agrilus planipennis (emerald ash borer) (Eukaryotes > Animals > Insects > Coleoptera)
Projected from a reference pathway through KEGG orthologs, so not all of it need apply to this organism.
Class: Genetic Information Processing > Transcription

After transcription, eukaryotic mRNA precursors contain protein-coding exons and noncoding introns. In the following splicing, introns are excised and exons are joined by a macromolecular complex, the spliceosome. The standard spliceosome is made up of five small nuclear ribonucleoproteins (snRNPs), U1, U2, U4, U5, and U6 snRNPs, and several spliceosome-associated proteins (SAPs). Spliceosomes are not a simple stable complex, but a dynamic family of particles that assemble on the mRNA precursor and help fold it into a conformation that allows transesterification to proceed. Various spliceosome forms (e.g. A-, B- and C-complexes) have been identified.

Genes:
  112905837: U1 spliceosomal RNA [K14276]
  112904592: U1 spliceosomal RNA [K14276]
  112905451: U2 spliceosomal RNA [K14277]
  112905052: U2 spliceosomal RNA [K14277]
  112905053: U2 spliceosomal RNA [K14277]
  112905536: U4 spliceosomal RNA [K14278]
  112904346: U4 spliceosomal RNA [K14278]
  112906149: U4 spliceosomal RNA [K14278]
  112906270: U5 spliceosomal RNA [K14279]
  112906271: U5 spliceosomal RNA [K14279]
  112904536: U6 spliceosomal RNA [K14280]
  Prp5 (108736058): probable ATP-dependent RNA helicase DDX46 [K12811; EC 5.6.2.7]
  Hel25E (108736601): ATP-dependent RNA helicase WM6 isoform X1 [K12812; EC 5.6.2.7]
  l(2)37Cb (108732891): pre-mRNA-splicing factor ATP-dependent RNA helicase DHX16 [K12813; EC 5.6.2.6]
  l(1)G0007 (108740730): pre-mRNA-splicing factor ATP-dependent RNA helicase PRP16 isoform X1 [K12815; EC 5.6.2.6]
  108737899: pre-mRNA-processing factor 17 [K12816]
  Prp18 (108738578): pre-mRNA-splicing factor 18 [K12817]
  pea (108745272): ATP-dependent RNA helicase DHX8 [K12818; EC 5.6.2.6]
  Slu7 (108739132): pre-mRNA-splicing factor Slu7 [K12819]
  108736021: putative pre-mRNA-splicing factor ATP-dependent RNA helicase PRP1 [K12820; EC 5.6.2.6]
  112904998: pre-mRNA-splicing factor ATP-dependent RNA helicase DHX15-like [K12820; EC 5.6.2.6]
  SmB (108736338): small nuclear ribonucleoprotein-associated protein B [K11086]
  SmD2 (108735415): probable small nuclear ribonucleoprotein Sm D2 [K11096]
  SmD3 (108743689): small nuclear ribonucleoprotein Sm D3 [K11088]
  SmE (108737962): probable small nuclear ribonucleoprotein E [K11097]
  108735847: small nuclear ribonucleoprotein F-like [K11098]
  SmF (108741298): small nuclear ribonucleoprotein F [K11098]
  SNRPG (108738423): probable small nuclear ribonucleoprotein G [K11099]
  snRNP-U1-70K (108744213): U1 small nuclear ribonucleoprotein 70 kDa [K11093]
  snRNP-U1-C (108732279): U1 small nuclear ribonucleoprotein C [K11095]
  Prp40 (108738906): pre-mRNA-processing factor 40 homolog A [K12821]
  108744642: RNA-binding protein 25 isoform X1 [K12822]
  108737724: ATP-dependent RNA helicase dbp2 isoform X1 [K12823; EC 5.6.2.7]
  108738984: ATP-dependent RNA helicase p62 isoform X2 [K12823; EC 5.6.2.7]
  108739038: ATP-dependent RNA helicase p62 [K12823; EC 5.6.2.7]
  Rm62 (108741763): ATP-dependent RNA helicase p62 isoform X1 [K12823; EC 5.6.2.7]
  108738999: transcription elongation regulator 1 [K12824]
  108743441: RNA-binding protein cabeza-like [K13098]
  U2A (108737465): U2 small nuclear ribonucleoprotein A' [K11092]
  snf (108744598): U1 small nuclear ribonucleoprotein A [K11094]
  Sf3a1 (108734311): splicing factor 3A subunit 1 [K12825]
  108741420: LOW QUALITY PROTEIN: splicing factor 3A subunit 2 [K12826]
  noi (108739223): splicing factor 3A subunit 3 [K12827]
  Sf3b1 (108736464): splicing factor 3B subunit 1 isoform X1 [K12828]
  Sf3b2 (108735328): splicing factor 3B subunit 2 [K12829]
  Sf3b3 (108737725): splicing factor 3B subunit 3 isoform X1 [K12830]
  Spx (108733348): splicing factor 3B subunit 4 [K12831]
  Sf3b5 (108744460): splicing factor 3B subunit 5 [K12832]
  Sf3b6 (108737667): splicing factor 3B subunit 6 isoform X1 [K12833]
  Phf5a (108744500): PHD finger-like domain-containing protein 5A [K12834]
  108740434: ATP-dependent RNA helicase DDX42 [K12835; EC 5.6.2.7]
  U2af38 (108743814): splicing factor U2af 38 kDa subunit isoform X1 [K12836]
  U2af50 (108735506): splicing factor U2AF 50 kDa subunit isoform X1 [K12837]
  hfp (108738785): poly(U)-binding-splicing factor half pint isoform X1 [K12838]
  Spf30 (108733625): survival of motor neuron-related-splicing factor 30 isoform X1 [K12839]
  Spf45 (108732969): splicing factor 45 [K12840]
  scaf6 (108738676): calcium homeostasis endoplasmic reticulum protein isoform X1 [K12841]
  108741877: U2 snRNP-associated SURP motif-containing protein [K12842]
  108744295: U6 snRNA-associated Sm-like protein LSm2 [K12621]
  112905673: U6 snRNA-associated Sm-like protein LSm3 [K12622]
  108737458: U6 snRNA-associated Sm-like protein LSm3 [K12622]
  108739796: U6 snRNA-associated Sm-like protein LSm4 [K12623]
  108733149: U6 snRNA-associated Sm-like protein LSm5 [K12624]
  108738759: U6 snRNA-associated Sm-like protein LSm6 [K12625]
  LSm7 (108739542): U6 snRNA-associated Sm-like protein LSm7 [K12626]
  108744651: U6 snRNA-associated Sm-like protein LSm8 [K12627]
  Prp3 (108732851): U4/U6 small nuclear ribonucleoprotein Prp3 isoform X1 [K12843]
  U4-U6-60K (108736352): U4/U6 small nuclear ribonucleoprotein Prp4 [K12662]
  112903982: peptidyl-prolyl cis-trans isomerase H-like [K09567; EC 5.2.1.8]
  112906392: peptidyl-prolyl cis-trans isomerase H-like [K09567; EC 5.2.1.8]
  108741936: peptidyl-prolyl cis-trans isomerase H [K09567; EC 5.2.1.8]
  Prp31 (108745200): U4/U6 small nuclear ribonucleoprotein Prp31 [K12844]
  hoip (108737177): NHP2-like protein 1 [K12845]
  112905754: U4/U6.U5 small nuclear ribonucleoprotein 27 kDa protein-like [K12846]
  108732310: U4/U6.U5 small nuclear ribonucleoprotein 27 kDa protein [K12846]
  108745155: U4/U6.U5 tri-snRNP-associated protein 2 [K12847]
  108740354: U4/U6.U5 tri-snRNP-associated protein 1 isoform X1 [K11984]
  108734204: zinc finger matrin-type protein 2 [K12848]
  Prp38 (112905359): pre-mRNA-splicing factor 38 [K12849]
  108739136: pre-mRNA-splicing factor 38B [K12850]
  108732670: 116 kDa U5 small nuclear ribonucleoprotein component [K12852]
  l(3)72Ab (108736811): putative U5 small nuclear ribonucleoprotein 200 kDa helicase [K12854; EC 5.6.2.6]
  Prp6 (108732593): pre-mRNA-processing factor 6 isoform X1 [K12855]
  Prp8 (108734195): pre-mRNA-processing-splicing factor 8 [K12856]
  112903962: U5 small nuclear ribonucleoprotein 40 kDa protein-like [K12857]
  108743226: U5 small nuclear ribonucleoprotein 40 kDa protein [K12857]
  108740790: probable ATP-dependent RNA helicase DDX23 isoform X1 [K12858; EC 5.6.2.7]
  112905597: thioredoxin-like protein 4A [K12859]
  108743504: thioredoxin-like protein 4A [K12859]
  Prp19 (108733120): pre-mRNA-processing factor 19 [K10599; EC 2.3.2.27]
  Cdc5 (108735170): cell division cycle 5-like protein isoform X2 [K12860]
  BCAS2 (108741305): pre-mRNA-splicing factor SPF27 [K12861]
  Tango4 (108739006): pleiotropic regulator 1 [K12862]
  c12.1 (108741160): protein CWC15 homolog [K12863]
  108733717: beta-catenin-like protein 1 [K12864]
  108737945: heat shock 70 kDa protein II-like [K03283]
  Hsc70-4 (108740263): heat shock 70 kDa protein cognate 4 [K03283]
  108741798: major heat shock 70 kDa protein Ba [K03283]
  108745114: heat shock protein 70 A1 [K03283]
  108735078: major heat shock 70 kDa protein Ba-like [K03283]
  PQBP1 (108734981): polyglutamine-binding protein 1 [K12865]
  108743692: WW domain-binding protein 11 [K12866]
  Bx42 (108738591): puff-specific protein Bx42 [K06063]
  fand (108742188): pre-mRNA-splicing factor SYF1 [K12867]
  108742788: pre-mRNA-splicing factor Syf2 [K12868]
  crn (108732245): protein crooked neck [K12869]
  108743260: pre-mRNA-splicing factor ISY1 homolog [K12870]
  108744009: pre-mRNA-splicing factor ISY1 homolog [K12870]
  Cypl (108740739): peptidyl-prolyl cis-trans isomerase-like 1 [K12733; EC 5.2.1.8]
  cyp33 (108742957): peptidyl-prolyl cis-trans isomerase E [K09564; EC 5.2.1.8]
  112906132: coiled-coil domain-containing protein 12-like [K12871]
  108733769: coiled-coil domain-containing protein 12 [K12871]
  112905194: pre-mRNA-splicing factor RBM22 [K12872]
  108741344: protein BUD31 homolog [K12873]
  108743154: RNA helicase aquarius [K12874]
  Acn (108733883): apoptotic chromatin condensation inducer in the nucleus [K12875]
  108739990: eukaryotic initiation factor 4A-III [K13025; EC 5.6.2.7]
  108739338: RNA-binding protein 8A-like [K12876]
  108741279: RNA-binding protein 8A-like isoform X1 [K12876]
  mago (108739139): protein mago nashi [K12877]
  Hpr1 (108734930): THO complex subunit 1 [K12878]
  tho2 (108738029): THO complex subunit 2 [K12879]
  tex (108733847): THO complex subunit 3 [K12880]
  108740971: THO complex subunit 4-A-like [K12881]
  Cbp80 (108733400): nuclear cap-binding protein subunit 1 [K12882]
  Cbp20 (108735777): nuclear cap-binding protein subunit 2 isoform X1 [K12883]
  108737392: heterogeneous nuclear ribonucleoprotein A1, A2/B1 homolog [K12741]
  108735327: heterogeneous nuclear ribonucleoprotein K isoform X1 [K12886]
  SF2 (108742829): serine/arginine-rich splicing factor 1B [K12890]
  SC35 (108736139): serine/arginine-rich splicing factor 2 [K12891]
  B52 (108740536): serine-arginine protein 55 isoform X1 [K12893]
  108742719: serine/arginine-rich splicing factor 7-like isoform X1 [K12896]
  108745269: serine/arginine-rich splicing factor 7 isoform X1 [K12896]
  108737685: transformer-2 protein homolog beta isoform X1 [K12897]
